# Biosynthesis of unsaturated fatty acids - Acinetobacter variabilis
KEGG pathway avb01040
Organism: Acinetobacter variabilis (Prokaryotes > Bacteria > other Gammaproteobacteria > Acinetobacter)
Derived from the reference map by orthology, which does not show that the pathway is active here.
Class: Metabolism > Lipid metabolism

Reactions
* Palmitoyl-CoA => Hexadecanoic acid. Palmitoyl-CoA + H2O <=> CoA + Hexadecanoic acid (R01274, EC 3.1.2.2, 3.1.2.20, 3.1.2.-). Catalysed by acyl-CoA thioesterase I: tesA (RYU24_22210); acyl-CoA thioesterase II: tesB (RYU24_04390); acyl-CoA thioesterase: RYU24_05230.
* Stearoyl-CoA => Oleoyl-CoA. Stearoyl-CoA + 2 Ferrocytochrome b5 + Oxygen + 2 H+ <=> Oleoyl-CoA + 2 Ferricytochrome b5 + 2 H2O (R02222, EC 1.14.19.1). Catalysed by stearoyl-CoA desaturase (Delta-9 desaturase): olE1 (RYU24_24910).
* Links Stearoyl-CoA and Oleoyl-CoA. Stearoyl-CoA + NADPH + H+ + Oxygen <=> Oleoyl-CoA + NADP+ + 2 H2O (R12048, EC 1.14.19.-). Catalysed by NADPH-dependent stearoyl-CoA 9-desaturase: des6_1 (RYU24_15480), des6_2 (RYU24_18880); stearoyl-CoA 9-desaturase NADPH oxidoreductase: hmp_1 (RYU24_15470), hmp_2 (RYU24_18890).
* Palmitoyl-CoA => Palmitoleoyl-CoA. Palmitoyl-CoA + 2 Ferrocytochrome b5 + Oxygen + 2 H+ <=> Palmitoleoyl-CoA + 2 Ferricytochrome b5 + 2 H2O (R12173, EC 1.14.19.1). Catalysed by stearoyl-CoA desaturase (Delta-9 desaturase): olE1.
